D-alanine biosynthesis in Empedobacter brevis NBRC 14943 = ATCC 43319

Class: Amino-acid biosynthesis. Proteins placed by automatic annotation (unreviewed entries).

Sub-pathway: D-alanine from L-alanine
Step 1 of 1: alanine racemase (EC 5.1.1.1). Genes: mur (EB1_30490, A0A511NKC2)
  L-alanine = D-alanine [RHEA:20249]
